One subsystem of EMBL GEMs Hydrogenovibrio halophilus DSM 15072, a genome-scale metabolic model of Hydrogenovibrio halophilus DSM 15072: 18 reactions and 23 genes.
The model file names no subsystems; reactions are grouped by the subsystem or pathway that their identifiers have in BiGG, VMH, KEGG or MetaCyc, so a group may be only a fragment of its pathway.

1. Enolase, EC 4.2.1.11
   D-Glycerate 2-phosphate <=> H2O + Phosphoenolpyruvate  (cytosol)
   Genes: WP_019896374.1

2. Pyruvate kinase, EC 2.7.1.40
   ADP + H+ + Phosphoenolpyruvate => ATP + Pyruvate  (cytosol)
   Genes: WP_019894863.1 or WP_019895716.1

3. Pyruvate dehydrogenase, EC 2.3.1.12
   CoA + NAD+ + Pyruvate => Acetyl-CoA + CO2 + NADH  (cytosol)
   Genes: WP_019895902.1 and WP_019895903.1 and WP_019895904.1

4. Phosphoenolpyruvate synthase, EC 2.7.9.2
   ATP + H2O + Pyruvate => AMP + 2 H+ + Phosphoenolpyruvate + Phosphate  (cytosol)
   Genes: WP_019896302.1

5. Hexokinase (D-glucose:ATP), EC 2.7.1.2
   ATP + D-Glucose => ADP + D-Glucose 6-phosphate + H+  (cytosol)
   Genes: WP_019894649.1

6. Glucose-6-phosphate isomerase, EC 5.3.1.9
   D-Glucose 6-phosphate <=> D-Fructose 6-phosphate  (cytosol)
   Genes: WP_019894554.1

7. Phosphofructokinase, EC 2.7.1.11
   ATP + D-Fructose 6-phosphate => ADP + D-Fructose 1,6-bisphosphate + H+  (cytosol)
   Genes: WP_019894056.1

8. Fructose-bisphosphate aldolase, EC 4.1.2.13
   D-Fructose 1,6-bisphosphate <=> Dihydroxyacetone phosphate + Glyceraldehyde 3-phosphate  (cytosol)
   Genes: WP_019894862.1

9. Triose-phosphate isomerase, EC 5.3.1.1
   Dihydroxyacetone phosphate <=> Glyceraldehyde 3-phosphate  (cytosol)
   Genes: WP_028485431.1

10. Glyceraldehyde-3-phosphate dehydrogenase, EC 1.2.1.59
   Glyceraldehyde 3-phosphate + NAD+ + Phosphate <=> 3-Phospho-D-glyceroyl phosphate + H+ + NADH  (cytosol)
   Genes: WP_019894501.1 or WP_028485252.1

11. Phosphoglycerate kinase, EC 2.7.2.3
   3-Phospho-D-glycerate + ATP <=> 3-Phospho-D-glyceroyl phosphate + ADP  (cytosol)
   Genes: WP_028485251.1

12. Fructose-bisphosphatase, EC 3.1.3.11
   D-Fructose 1,6-bisphosphate + H2O => D-Fructose 6-phosphate + Phosphate  (cytosol)
   Genes: WP_019894343.1

13. Phosphoglycerate mutase, EC 5.4.2.12
   D-Glycerate 2-phosphate <=> 3-Phospho-D-glycerate  (cytosol)
   Genes: WP_019894465.1 or WP_019894739.1 or WP_019896358.1

14. 1,4-alpha-glucan branching enzyme (glycogen -> bglycogen), EC 2.4.1.18
   Glycogen => Branching glycogen  (cytosol)
   Genes: WP_019894643.1

15. Glycogen debranching enzyme (bglycogen -> glycogen), EC 2.4.1.18
   Branching glycogen => Glycogen  (cytosol)

16. Glycogen phosphorylase
   Glycogen + Phosphate => D-Glucose 1-phosphate  (cytosol)
   Genes: WP_019894640.1 or WP_019894643.1

17. Glucose-1-phosphate adenylyltransferase, EC 2.7.7.27
   ATP + D-Glucose 1-phosphate + H+ => ADPglucose + Diphosphate  (cytosol)
   Genes: WP_019894648.1

18. Glycogen synthase (ADPGlc), EC 2.4.1.21
   ADPglucose => ADP + Glycogen + H+  (cytosol)
   Genes: WP_019894641.1

Genes: WP_019896374.1, WP_019894862.1, WP_019894343.1, WP_019894501.1, WP_028485252.1, WP_019894643.1, WP_019894640.1, WP_019894641.1, WP_019894648.1, WP_019894649.1, WP_019895902.1, WP_019895903.1, WP_019895904.1, WP_019894056.1, WP_019894554.1, WP_028485251.1, WP_019894465.1, WP_019894739.1, WP_019896358.1, WP_019896302.1, WP_019894863.1, WP_019895716.1, WP_028485431.1

Subsystem: Glycolysis / Gluconeogenesis